Organism: Winogradskyella aurantia. Proteins placed by automatic annotation (unreviewed entries).

Sub-pathway: L-serine from 3-phospho-D-glycerate
Step 2 of 3: phosphoserine transaminase (EC 2.6.1.52). Genes: serC (CA834_08790, A0A265UTE1)
  O-phospho-L-serine + 2-oxoglutarate = 3-phosphooxypyruvate + L-glutamate [RHEA:14329]
  4-(phosphooxy)-L-threonine + 2-oxoglutarate = (R)-3-hydroxy-2-oxo-4-phosphooxybutanoate + L-glutamate [RHEA:16573]
Step 3 of 3: phosphoserine phosphatase (EC 3.1.3.3). Genes: CA834_09205 (A0A265UTR9)
  O-phospho-L-serine + H2O = L-serine + phosphate [RHEA:21208]
  O-phospho-D-serine + H2O = D-serine + phosphate [RHEA:24873]

Pathway: L-serine biosynthesis (amino-acid biosynthesis) in Winogradskyella aurantia.
